RNA homeostasis > mRNA degradation > Exosome RNA surveillance complex > EXO9 core complex > component *(RRP43)
Solanum tuberosum, MapMan bin assignment (Mercator4 v7, UniTato)

Identifier: 16.1.4.1.4
Parent bin: RNA homeostasis > mRNA degradation > Exosome RNA surveillance complex > EXO9 core complex

Genes assigned to this bin (2):
- Soltu.DM.06G030760
- Soltu.DM.10G027210
